Hexose metabolism in Pectobacterium parmentieri

Class: Carbohydrate metabolism. Proteins placed by automatic annotation (unreviewed entries).

Member: aldose 1-epimerase (EC 5.1.3.3). Genes: W5S_3057 (A0A0H3I526)
  alpha-D-glucose = beta-D-glucose [RHEA:10264]
